GMP biosynthesis in Trinickia fusca

Class: Purine metabolism. Proteins placed by automatic annotation (unreviewed entries).

Sub-pathway: GMP from XMP (L-Gln route)
Step 1 of 1: GMP synthase (glutamine-hydrolyzing) (EC 6.3.5.2). Genes: guaA (D7S89_04125, A0A494XSQ6)
  XMP + L-glutamine + ATP + H2O = GMP + L-glutamate + AMP + diphosphate + 2 H(+) [RHEA:11680]
